L-homoserine biosynthesis in Pelvetia canaliculata
Subsystem of phaeogem Pelvetia canaliculata, a genome-scale metabolic model of Pelvetia canaliculata. It holds 3 reactions and 15 genes.

reaction | equation | compartment | EC | gene rule | PMID
L-Aspartate-4-semialdehyde:NADP+ oxidoreductase (phosphorylating) | L-aspartate 4-semialdehyde + phosphate + NADP+ <=> L-aspartyl-4-phosphate + NADPH + H+ | cytosol | - | (P_canaliculata_contig89653_22841_1) or (P_canaliculata_contig58_18898_1) or (P_canaliculata_contig5221_18080_1) | -
ATP:L-aspartate 4-phosphotransferase | L-aspartate + ATP => L-aspartyl-4-phosphate + ADP | cytosol | - | (P_canaliculata_contig55793_18561_1) or (P_canaliculata_contig6955_20416_1 and P_canaliculata_contig7676_21306_1) or (P_canaliculata_contig30_13495_1) or (P_canaliculata_contig1805_9157_1) or (P_canaliculata_contig6955_20416_1) or (P_canaliculata_contig9489_23508_1) or (P_canaliculata_contig6955_20417_1) or (P_canaliculata_contig142976_5510_1) | -
L-Homoserine:NAD+ oxidoreductase | L-aspartate 4-semialdehyde + NAD(P)H + H+ => L-homoserine + NAD(P)+ | cytosol | - | (P_canaliculata_contig6955_20416_1 and P_canaliculata_contig7676_21306_1) or (P_canaliculata_contig2234_10953_1) or (P_canaliculata_contig260_12273_1 and P_canaliculata_contig10443_606_1) or (P_canaliculata_contig6955_20416_1) or (P_canaliculata_contig6955_20417_1) or (P_canaliculata_contig55793_18561_1) or (P_canaliculata_contig9489_23508_1) or (P_canaliculata_contig260_12273_1) or (P_canaliculata_contig10443_606_1) or (P_canaliculata_contig15119_6455_1) or (P_canaliculata_contig142976_5510_1) | -